Organism: Calamus simplicifolius
Source: MapMan bin assignment (PLAZA 5.0)

Component (1):
CALSI_Maker00023784

Component (1):
CALSI_Maker00029799

MapMan bin: DNA damage response > mismatch repair (MMR) > MLH1-PMS1 heterodimer
Identifier: 14.7.2
Parent bin: DNA damage response > mismatch repair (MMR)
Child terms with annotated genes: DNA damage response > mismatch repair (MMR) > MLH1-PMS1 heterodimer > component MLH1 (1); DNA damage response > mismatch repair (MMR) > MLH1-PMS1 heterodimer > component PMS1 (1)
